Do016676.1 targets
Dichanthelium oligosanthes, PlantRegMap

Method: promoter scan with the factor's binding motif, no further support

Genes with the motif in their promoter (194):
Do000007.1, Do000398.1, Do000436.1, Do000444.1, Do000537.1, Do000709.1, Do000806.1, Do001036.1, Do001302.1, Do001658.1, Do001864.1, Do002105.1, Do002129.1, Do002136.1, Do002142.1, Do002161.1, Do002184.1, Do002328.1, Do002483.1, Do002640.1, Do002878.1, Do003241.1, Do003278.1, Do003321.1, Do003347.1,
Do003879.1, Do004074.1, Do004283.1, Do004363.1, Do004409.1, Do004846.1, Do004849.1, Do005081.1, Do005135.1, Do005437.1, Do005855.1, Do005968.1, Do006045.1, Do006922.1, Do007070.1, Do007156.1, Do007259.1, Do007482.1, Do007682.1, Do007911.1, Do008093.1, Do008094.1, Do008231.1, Do008485.1, Do008633.1,
Do008635.1, Do008679.1, Do009082.1, Do009106.1, Do009299.1, Do009349.1, Do009534.1, Do009561.1, Do009791.1, Do010045.1, Do010053.1, Do010354.1, Do010473.1, Do010501.1, Do010639.1, Do010663.1, Do010767.1, Do010795.1, Do010805.1, Do011042.1, Do011074.1, Do011440.1, Do011592.1, Do011703.1, Do011888.1,
Do011938.1, Do012885.1, Do013280.1, Do013336.1, Do013345.1, Do013808.1, Do013875.1, Do013880.1, Do014232.1, Do014328.1, Do014349.1, Do014418.1, Do014497.1, Do014703.1, Do014773.1, Do014985.1, Do015174.1, Do015278.1, Do015578.1, Do015893.1, Do015897.1, Do015917.1, Do015925.1, Do015948.1, Do016481.1,
Do016543.1, Do016759.1, Do016885.1, Do017127.1, Do017223.1, Do017230.1, Do017324.1, Do017652.1, Do017770.1, Do017933.1, Do018146.1, Do018210.1, Do018226.1, Do018512.1, Do018844.1, Do018963.1, Do019106.1, Do019240.1, Do019350.1, Do019464.1, Do019577.1, Do019840.1, Do019969.1, Do020134.1, Do020452.1,
Do020495.1, Do020530.1, Do020554.1, Do020575.1, Do020600.1, Do020821.1, Do021067.1, Do021378.1, Do021734.1, Do022091.1, Do022108.1, Do022155.1, Do022232.1, Do022324.1, Do022498.1, Do022852.1, Do022988.1, Do023042.1, Do023239.1, Do023332.1, Do023375.1, Do023394.1, Do023642.1, Do023645.1, Do023970.1,
Do023988.1, Do024205.1, Do024385.1, Do024419.1, Do024512.1, Do024564.1, Do024648.1, Do024773.1, Do024794.1, Do024848.1, Do024982.1, Do025272.1, Do025389.1, Do025565.1, Do025883.1, Do025956.1, Do026302.1, Do026480.1, Do026717.1, Do026849.1, Do026965.1, Do027330.1, Do027338.1, Do027517.1, Do027548.1,
Do027570.1, Do027578.1, Do027716.1, Do027839.1, Do028178.1, Do028226.1, Do028458.1, Do028721.1, Do028902.1, Do029062.1, Do029387.1, Do029432.1, Do029504.1, Do029516.1, Do029518.1, Do029595.1, Do029622.1, Do029665.1, Do030114.1
